Transport, extracellular in Propionibacterium freudenreichii ERR2221306
Subsystem of AGORA2 Propionibacterium freudenreichii ERR2221306, a genome-scale metabolic model of Propionibacterium freudenreichii ERR2221306, version 2.01. It holds 147 reactions and 83 genes.
Reactions are grouped by the subsystem they have in other AGORA2 strains.

reaction | equation | compartment | EC | gene rule | PMID
26DAPt2r: meso-2,6-Diaminoheptanedioate transport via proton symport, reversible | meso-2,6-Diaminoheptanedioate [extracellular] + H+ [extracellular] ⇌ meso-2,6-Diaminoheptanedioate [cytoplasm] + H+ [cytoplasm] | several | - | - | -
2OBUTt2r: 2-Oxobutanoate transport via proton symport, reversible | 2-Oxobutanoate [extracellular] + H+ [extracellular] ⇌ 2-Oxobutanoate [cytoplasm] + H+ [cytoplasm] | several | - | - | -
ACGApts: N-Acetyl-D-glucosamine transport via PEP:Pyr PTS | N-acetyl-D-glucosamine [extracellular] + Phosphoenolpyruvate [cytoplasm] → N-acetyl-D-glucosamine 6-phosphate(2-) [cytoplasm] + Pyruvate [cytoplasm] | several | 2.7.1.69 | unknown genes and ERR2221306.contigs.RAST.CDS.2017 | -
ACtr: acetate transporter | Acetate [extracellular] ⇌ Acetate [cytoplasm] | several | - | - | -
ADNCNT3tc: Adenosine Transport Cnt3 | Adenosine [extracellular] + H+ [extracellular] ⇌ Adenosine [cytoplasm] + H+ [cytoplasm] | several | - | - | -
AKGt2r: 2-oxoglutarate reversible transport via symport | 2-Oxoglutarate [extracellular] + H+ [extracellular] ⇌ 2-Oxoglutarate [cytoplasm] + H+ [cytoplasm] | several | - | ERR2221306.contigs.RAST.CDS.783 | -
ALAASPabc: L-alanyl-L-aspartate transport via ABC system | L-alanyl-L-aspartate [extracellular] + ATP [cytoplasm] + H2O [cytoplasm] → ADP [cytoplasm] + L-alanyl-L-aspartate [cytoplasm] + H+ [cytoplasm] + phosphate [cytoplasm] | several | - | ERR2221306.contigs.RAST.CDS.1137 or ERR2221306.contigs.RAST.CDS.338 or ERR2221306.contigs.RAST.CDS.1138 or ERR2221306.contigs.RAST.CDS.1141 | -
ALAGLNabc: L-alanyl-L-glutamine transport via ABC system | L-alanyl-L-glutamine [extracellular] + ATP [cytoplasm] + H2O [cytoplasm] → ADP [cytoplasm] + L-alanyl-L-glutamine [cytoplasm] + H+ [cytoplasm] + phosphate [cytoplasm] | several | - | ERR2221306.contigs.RAST.CDS.1137 or ERR2221306.contigs.RAST.CDS.338 or ERR2221306.contigs.RAST.CDS.1138 or ERR2221306.contigs.RAST.CDS.1141 | -
ALAGLUabc: L-alanyl-L-glutamate transport via ABC system | L-alanyl-L-glutamate [extracellular] + ATP [cytoplasm] + H2O [cytoplasm] → ADP [cytoplasm] + L-alanyl-L-glutamate [cytoplasm] + H+ [cytoplasm] + phosphate [cytoplasm] | several | - | ERR2221306.contigs.RAST.CDS.1137 or ERR2221306.contigs.RAST.CDS.338 or ERR2221306.contigs.RAST.CDS.1138 or ERR2221306.contigs.RAST.CDS.1141 | -
ALAGLYabc: L-alanylglycine transport via ABC system | L-alanylglycine [extracellular] + ATP [cytoplasm] + H2O [cytoplasm] → ADP [cytoplasm] + L-alanylglycine [cytoplasm] + H+ [cytoplasm] + phosphate [cytoplasm] | several | - | ERR2221306.contigs.RAST.CDS.338 or ERR2221306.contigs.RAST.CDS.1137 or ERR2221306.contigs.RAST.CDS.1138 or ERR2221306.contigs.RAST.CDS.1141 | -
ALAHISabc: L-alanyl-L-histidine transport via ABC system | L-alanyl-L-histidine [extracellular] + ATP [cytoplasm] + H2O [cytoplasm] → ADP [cytoplasm] + L-alanyl-L-histidine [cytoplasm] + H+ [cytoplasm] + phosphate [cytoplasm] | several | - | ERR2221306.contigs.RAST.CDS.338 or ERR2221306.contigs.RAST.CDS.1137 or ERR2221306.contigs.RAST.CDS.1138 or ERR2221306.contigs.RAST.CDS.1141 | -
ALALEUabc: L-alanyl-L-leucine transport via ABC system | L-alanyl-L-leucine [extracellular] + ATP [cytoplasm] + H2O [cytoplasm] → ADP [cytoplasm] + L-alanyl-L-leucine [cytoplasm] + H+ [cytoplasm] + phosphate [cytoplasm] | several | - | ERR2221306.contigs.RAST.CDS.1137 or ERR2221306.contigs.RAST.CDS.338 or ERR2221306.contigs.RAST.CDS.1138 or ERR2221306.contigs.RAST.CDS.1141 | -
ALATHRabc: L-alanyl-L-threonine transport via ABC system | L-alanyl-L-threonine [extracellular] + ATP [cytoplasm] + H2O [cytoplasm] → ADP [cytoplasm] + L-alanyl-L-threonine [cytoplasm] + H+ [cytoplasm] + phosphate [cytoplasm] | several | - | ERR2221306.contigs.RAST.CDS.338 or ERR2221306.contigs.RAST.CDS.1137 or ERR2221306.contigs.RAST.CDS.1138 or ERR2221306.contigs.RAST.CDS.1141 | -
ALAt2r: L-Alanine Reversible Transport via Proton Symport | L-alanine [extracellular] + H+ [extracellular] ⇌ L-alanine [cytoplasm] + H+ [cytoplasm] | several | - | - | -
ALLTNt2r: Allatoin transport in via proton symport | Allantoin [extracellular] + H+ [extracellular] ⇌ Allantoin [cytoplasm] + H+ [cytoplasm] | several | - | ERR2221306.contigs.RAST.CDS.1432 | -
ARBTpts: arbutin transport via PEP:Pyr PTS | Arbutin [extracellular] + Phosphoenolpyruvate [cytoplasm] → Arbutin 6-phosphate [cytoplasm] + Pyruvate [cytoplasm] | several | - | ERR2221306.contigs.RAST.CDS.2017 and (ERR2221306.contigs.RAST.CDS.1408 or ERR2221306.contigs.RAST.CDS.125) and (ERR2221306.contigs.RAST.CDS.1408 or ERR2221306.contigs.RAST.CDS.125) and (ERR2221306.contigs.RAST.CDS.1408 or ERR2221306.contigs.RAST.CDS.125) and unknown gene | -
ASPt2_3: L-asparate transport via proton symport (3 H) | L-aspartate [extracellular] + 3 H+ [extracellular] → L-aspartate [cytoplasm] + 3 H+ [cytoplasm] | several | - | ERR2221306.contigs.RAST.CDS.397 and unknown gene | -
BTNabc: Biotin transport via ABC system | ATP [cytoplasm] + Biotin [extracellular] + H2O [cytoplasm] → ADP [cytoplasm] + Biotin [cytoplasm] + H+ [cytoplasm] + phosphate [cytoplasm] | several | - | ERR2221306.contigs.RAST.CDS.219 | -
BUTSO3abc: butanesulfonate transport via ABC system | ATP [cytoplasm] + butanesulfonate [extracellular] + H2O [cytoplasm] → ADP [cytoplasm] + butanesulfonate [cytoplasm] + H+ [cytoplasm] + phosphate [cytoplasm] | several | - | ERR2221306.contigs.RAST.CDS.891 and unknown genes | -
BZAMt2r: Benzamide transport via proton symport | Benzamide [extracellular] + H+ [extracellular] ⇌ Benzamide [cytoplasm] + H+ [cytoplasm] | several | - | - | -
BZte: beta-glucuronidase reaction product export Benzoate | benzoate [cytoplasm] → benzoate [extracellular] | several | - | - | -
CAt4i: Calcium transport via proton antiport, irreversible | calcium(2+) [extracellular] + H+ [cytoplasm] → calcium(2+) [cytoplasm] + H+ [extracellular] | several | - | ERR2221306.contigs.RAST.CDS.567 | -
CBl1te: Cobalamin secretion | Cob(I)alamin [cytoplasm] → Cob(I)alamin [extracellular] | several | - | - | -
CD2abc1: cadmium transport out via ABC system | ATP [cytoplasm] + Cadmium [cytoplasm] + H2O [cytoplasm] → ADP [cytoplasm] + Cadmium [extracellular] + H+ [cytoplasm] + phosphate [cytoplasm] | several | 3.6.3.3, 3.6.3.46 | ERR2221306.contigs.RAST.CDS.2015 or ERR2221306.contigs.RAST.CDS.1694 | -
CD2t6r: cadmium transport out via antiport, reversible | Cadmium [cytoplasm] + H+ [extracellular] + potassium [extracellular] ⇌ Cadmium [extracellular] + H+ [cytoplasm] + potassium [cytoplasm] | several | - | ERR2221306.contigs.RAST.CDS.837 or ERR2221306.contigs.RAST.CDS.767 | -
Kt1r: potassium transport via uniport reversible (facilitated diffusion) | potassium [extracellular] ⇌ potassium [cytoplasm] | several | - | - | -
Kt3: potassium proton antiporter irreversible | H+ [extracellular] + potassium [cytoplasm] → H+ [cytoplasm] + potassium [extracellular] | several | - | ERR2221306.contigs.RAST.CDS.1349 or ERR2221306.contigs.RAST.CDS.1350 | -
ZN2t4: Zinc transport out via antiport | H+ [extracellular] + potassium [extracellular] + Zinc [cytoplasm] ⇌ H+ [cytoplasm] + potassium [cytoplasm] + Zinc [extracellular] | several | - | ERR2221306.contigs.RAST.CDS.837 or ERR2221306.contigs.RAST.CDS.767 | -
ZNabc: zinc transport via ABC system | ATP [cytoplasm] + H2O [cytoplasm] + Zinc [extracellular] → ADP [cytoplasm] + H+ [cytoplasm] + phosphate [cytoplasm] + Zinc [cytoplasm] | several | 3.6.3.5 | (ERR2221306.contigs.RAST.CDS.1074 or ERR2221306.contigs.RAST.CDS.418) and ERR2221306.contigs.RAST.CDS.420 and ERR2221306.contigs.RAST.CDS.419 | -
CGLYabc: L-cysteinylglycine transport via ABC system | ATP [cytoplasm] + L-cysteinylglycine [extracellular] + H2O [cytoplasm] → ADP [cytoplasm] + L-cysteinylglycine [cytoplasm] + H+ [cytoplasm] + phosphate [cytoplasm] | several | - | ERR2221306.contigs.RAST.CDS.1137 or ERR2221306.contigs.RAST.CDS.338 or ERR2221306.contigs.RAST.CDS.1138 or ERR2221306.contigs.RAST.CDS.1141 | -
CO2t: CO2 Transporter via Diffusion | CO2 [extracellular] ⇌ CO2 [cytoplasm] | several | - | - | -
COBALTt5: cobalt transport in/out via permease (no H+) | Co2+ [cytoplasm] ⇌ Co2+ [extracellular] | several | - | - | -
CSNt2: cytosine transport in via proton symport | cytosine [extracellular] + H+ [extracellular] → cytosine [cytoplasm] + H+ [cytoplasm] | several | - | ERR2221306.contigs.RAST.CDS.1432 | -
CYSt2r: L-cysteine reversible transport via proton symport | L-cysteine [extracellular] + H+ [extracellular] ⇌ L-cysteine [cytoplasm] + H+ [cytoplasm] | several | - | - | -
DALAt2r: D-Alanine Transport via Proton Symport | D-alanine [extracellular] + H+ [extracellular] ⇌ D-alanine [cytoplasm] + H+ [cytoplasm] | several | - | ERR2221306.contigs.RAST.CDS.1727 or ERR2221306.contigs.RAST.CDS.586 or ((ERR2221306.contigs.RAST.CDS.1727 or ERR2221306.contigs.RAST.CDS.586) and unknown gene) | -
DRIBabc: Deoxyribose transport via ABC system | ATP [cytoplasm] + 2-deoxy-D-ribose [extracellular] + H2O [cytoplasm] → ADP [cytoplasm] + 2-deoxy-D-ribose [cytoplasm] + H+ [cytoplasm] + phosphate [cytoplasm] | several | - | unknown gene and ERR2221306.contigs.RAST.CDS.1496 and unknown genes | -
DSERt2r: d_Serine transport via proton symport | H+ [extracellular] + D-serine [extracellular] ⇌ H+ [cytoplasm] + D-serine [cytoplasm] | several | - | ERR2221306.contigs.RAST.CDS.586 or ERR2221306.contigs.RAST.CDS.1727 | -
D_LACt2: D-Lactate Transport via Proton Symport | H+ [extracellular] + D-lactate [extracellular] ⇌ H+ [cytoplasm] + D-lactate [cytoplasm] | several | - | - | -
ETHSO3abc: ethanesulfonate transport via ABC system | ATP [cytoplasm] + ethanesulfonate [extracellular] + H2O [cytoplasm] → ADP [cytoplasm] + ethanesulfonate [cytoplasm] + H+ [cytoplasm] + phosphate [cytoplasm] | several | - | ERR2221306.contigs.RAST.CDS.891 and unknown genes | -
FE2abc: iron (II) transport via ABC system | ATP [cytoplasm] + Fe2+ [extracellular] + H2O [cytoplasm] → ADP [cytoplasm] + Fe2+ [cytoplasm] + H+ [cytoplasm] + phosphate [cytoplasm] | several | - | ERR2221306.contigs.RAST.CDS.819 | -
FE3abc: iron (III) transport via ABC system | ATP [cytoplasm] + Fe3+ [extracellular] + H2O [cytoplasm] → ADP [cytoplasm] + Fe3+ [cytoplasm] + H+ [cytoplasm] + phosphate [cytoplasm] | several | 3.6.3.30 | - | -
FEDCabc: iron (III) dicitrate transport via ABC system | ATP [cytoplasm] + 2 Citrate [extracellular] + Fe3+ [extracellular] + H2O [cytoplasm] → ADP [cytoplasm] + 2 Citrate [cytoplasm] + Fe3+ [cytoplasm] + H+ [cytoplasm] + phosphate [cytoplasm] | several | - | ERR2221306.contigs.RAST.CDS.1266 | -
FOLt: Folate Transport via Proton Symport | Folate [extracellular] + H+ [extracellular] ⇌ Folate [cytoplasm] + H+ [cytoplasm] | several | - | - | -
FORt: formate transport via diffusion | Formate [extracellular] ⇌ Formate [cytoplasm] | several | - | - | -
FRUpts: D-fructose transport via PEP:Pyr PTS | D-Fructose [extracellular] + Phosphoenolpyruvate [cytoplasm] → D-Fructose 1-phosphate [cytoplasm] + Pyruvate [cytoplasm] | several | - | unknown genes and ERR2221306.contigs.RAST.CDS.2017 and unknown gene | -
GALACt: galactarate transport in via proton symport | D-Galactarate [extracellular] + H+ [extracellular] ⇌ D-Galactarate [cytoplasm] + H+ [cytoplasm] | several | - | ERR2221306.contigs.RAST.CDS.1601 | -
GALTpts: Galactitol transport via PEP:Pyr PTS | galactitol [extracellular] + Phosphoenolpyruvate [cytoplasm] → Galactitol 1-phosphate [cytoplasm] + Pyruvate [cytoplasm] | several | - | ERR2221306.contigs.RAST.CDS.2017 and ERR2221306.contigs.RAST.CDS.792 and unknown genes and ERR2221306.contigs.RAST.CDS.791 | -
GALabc: D-galactose transport via ABC system | ATP [cytoplasm] + D-Galactose [extracellular] + H2O [cytoplasm] → ADP [cytoplasm] + D-Galactose [cytoplasm] + H+ [cytoplasm] + phosphate [cytoplasm] | several | 3.6.3.17 | - | -
GAMpts: D-glucosamine transport via PEP:Pyr PTS | D-Glucosamine [extracellular] + Phosphoenolpyruvate [cytoplasm] → D-Glucosamine 6-phosphate [cytoplasm] + Pyruvate [cytoplasm] | several | - | ERR2221306.contigs.RAST.CDS.2017 and unknown gene | -
GCALDt: Glycoaldehydye reversible transport | glycolaldehyde [extracellular] ⇌ glycolaldehyde [cytoplasm] | several | - | - | -
GLCRt2: glucarate transport in via proton symport | D-glucarate(2-) [extracellular] + H+ [extracellular] ⇌ D-glucarate(2-) [cytoplasm] + H+ [cytoplasm] | several | - | ERR2221306.contigs.RAST.CDS.1601 | -
GLCabc: D-glucose transport via ABC system | ATP [cytoplasm] + D-glucose [extracellular] + H2O [cytoplasm] → ADP [cytoplasm] + D-glucose [cytoplasm] + H+ [cytoplasm] + phosphate [cytoplasm] | several | 3.6.3.17 | - | -
GLCpts: D-glucose transport via PEP:Pyr PTS | D-glucose [extracellular] + Phosphoenolpyruvate [cytoplasm] → D-Glucose 6-phosphate [cytoplasm] + Pyruvate [cytoplasm] | several | - | unknown gene and ERR2221306.contigs.RAST.CDS.2017 and unknown genes | -
GLUABUTt7: 4-aminobutyrate/glutamate antiport | 4-Aminobutanoate [cytoplasm] + L-glutamate [extracellular] ⇌ 4-Aminobutanoate [extracellular] + L-glutamate [cytoplasm] | several | - | ERR2221306.contigs.RAST.CDS.1198 | -
GLUt2r: L-glutamate transport via proton symport, reversible | L-glutamate [extracellular] + H+ [extracellular] ⇌ L-glutamate [cytoplasm] + H+ [cytoplasm] | several | - | - | -
GLYASNabc: Glycyl-L-asparagine transport via ABC system | ATP [cytoplasm] + Glycyl-L-asparagine [extracellular] + H2O [cytoplasm] → ADP [cytoplasm] + Glycyl-L-asparagine [cytoplasm] + H+ [cytoplasm] + phosphate [cytoplasm] | several | - | ERR2221306.contigs.RAST.CDS.1137 or ERR2221306.contigs.RAST.CDS.338 or ERR2221306.contigs.RAST.CDS.1138 or ERR2221306.contigs.RAST.CDS.1141 | -
GLYASPabc: Glycyl-L-aspartate transport via ABC system | ATP [cytoplasm] + Glycyl-L-aspartate [extracellular] + H2O [cytoplasm] → ADP [cytoplasm] + Glycyl-L-aspartate [cytoplasm] + H+ [cytoplasm] + phosphate [cytoplasm] | several | - | ERR2221306.contigs.RAST.CDS.338 or ERR2221306.contigs.RAST.CDS.1137 or ERR2221306.contigs.RAST.CDS.1138 or ERR2221306.contigs.RAST.CDS.1141 | -
GLYBabc: Glycine betaine transport via ABC system | ATP [cytoplasm] + glycine betaine [extracellular] + H2O [cytoplasm] → ADP [cytoplasm] + glycine betaine [cytoplasm] + H+ [cytoplasm] + phosphate [cytoplasm] | several | - | ERR2221306.contigs.RAST.CDS.1203 or ERR2221306.contigs.RAST.CDS.1472 or ERR2221306.contigs.RAST.CDS.385 or ERR2221306.contigs.RAST.CDS.1205 | -
GLYC3Pabc: sn-Glycerol 3-phosphate transport via ABC system | ATP [cytoplasm] + Glycerol 3-phosphate [extracellular] + H2O [cytoplasm] → ADP [cytoplasm] + Glycerol 3-phosphate [cytoplasm] + H+ [cytoplasm] + phosphate [cytoplasm] | several | 3.6.3.20 | ERR2221306.contigs.RAST.CDS.191 or ERR2221306.contigs.RAST.CDS.35 or ERR2221306.contigs.RAST.CDS.1215 or ERR2221306.contigs.RAST.CDS.1213 | -
GLYC3Pti: glycerol-3-phosphate transport in via proton symport irreversible | Glycerol 3-phosphate [extracellular] + H+ [extracellular] → Glycerol 3-phosphate [cytoplasm] + H+ [cytoplasm] | several | - | ERR2221306.contigs.RAST.CDS.1441 | -
GLYCYSabc: Gly-Cys ABC transporter | ATP [cytoplasm] + Gly-Cys [extracellular] + H2O [cytoplasm] → ADP [cytoplasm] + Gly-Cys [cytoplasm] + H+ [cytoplasm] + phosphate [cytoplasm] | several | - | ERR2221306.contigs.RAST.CDS.338 or ERR2221306.contigs.RAST.CDS.1137 or ERR2221306.contigs.RAST.CDS.1138 or ERR2221306.contigs.RAST.CDS.1141 | -
GLYCt: Glycerol Transport via Channel | Glycerol [cytoplasm] ⇌ Glycerol [extracellular] | several | - | ERR2221306.contigs.RAST.CDS.1946 | -
GLYGLNabc: Glycyl-L-glutamine transport via ABC system | ATP [cytoplasm] + Glycyl-L-glutamine [extracellular] + H2O [cytoplasm] → ADP [cytoplasm] + Glycyl-L-glutamine [cytoplasm] + H+ [cytoplasm] + phosphate [cytoplasm] | several | - | ERR2221306.contigs.RAST.CDS.1137 or ERR2221306.contigs.RAST.CDS.338 or ERR2221306.contigs.RAST.CDS.1138 or ERR2221306.contigs.RAST.CDS.1141 | -
GLYGLUabc: Glycyl-L-glutamate transport via ABC system | ATP [cytoplasm] + Glycyl-L-glutamate [extracellular] + H2O [cytoplasm] → ADP [cytoplasm] + Glycyl-L-glutamate [cytoplasm] + H+ [cytoplasm] + phosphate [cytoplasm] | several | - | ERR2221306.contigs.RAST.CDS.338 or ERR2221306.contigs.RAST.CDS.1137 or ERR2221306.contigs.RAST.CDS.1138 or ERR2221306.contigs.RAST.CDS.1141 | -
GLYLEUPEPT1tc: Transport of Glycylleucine by the Apical Pept1 Amino Acid Transporters | Glycylleucine [extracellular] + H+ [extracellular] → Glycylleucine [cytoplasm] + H+ [cytoplasm] | several | - | ERR2221306.contigs.RAST.CDS.338 or ERR2221306.contigs.RAST.CDS.1137 or ERR2221306.contigs.RAST.CDS.1138 or ERR2221306.contigs.RAST.CDS.1141 | -
GLYMETabc: Glycyl-L-methionine transport via ABC system | ATP [cytoplasm] + Glycyl-L-methionine [extracellular] + H2O [cytoplasm] → ADP [cytoplasm] + Glycyl-L-methionine [cytoplasm] + H+ [cytoplasm] + phosphate [cytoplasm] | several | - | ERR2221306.contigs.RAST.CDS.1137 or ERR2221306.contigs.RAST.CDS.338 or ERR2221306.contigs.RAST.CDS.1138 or ERR2221306.contigs.RAST.CDS.1141 | -
GLYPHEabc: Glycyl-L-phenylalanine transport via ABC system | ATP [cytoplasm] + Glycylphenylalanine [extracellular] + H2O [cytoplasm] → ADP [cytoplasm] + Glycylphenylalanine [cytoplasm] + H+ [cytoplasm] + phosphate [cytoplasm] | several | - | ERR2221306.contigs.RAST.CDS.338 or ERR2221306.contigs.RAST.CDS.1137 or ERR2221306.contigs.RAST.CDS.1138 or ERR2221306.contigs.RAST.CDS.1141 | -
GLYPROabc: Glycyl-L-proline transport via ABC system | ATP [cytoplasm] + Glycylproline [extracellular] + H2O [cytoplasm] → ADP [cytoplasm] + Glycylproline [cytoplasm] + H+ [cytoplasm] + phosphate [cytoplasm] | several | - | ERR2221306.contigs.RAST.CDS.338 or ERR2221306.contigs.RAST.CDS.1137 or ERR2221306.contigs.RAST.CDS.1138 or ERR2221306.contigs.RAST.CDS.1141 | -
GLYTYRabc: Glycyl-L-tyrosine transport via ABC system | ATP [cytoplasm] + Glycyl-L-tyrosine [extracellular] + H2O [cytoplasm] → ADP [cytoplasm] + Glycyl-L-tyrosine [cytoplasm] + H+ [cytoplasm] + phosphate [cytoplasm] | several | - | ERR2221306.contigs.RAST.CDS.338 or ERR2221306.contigs.RAST.CDS.1137 or ERR2221306.contigs.RAST.CDS.1138 or ERR2221306.contigs.RAST.CDS.1141 | -
GLYt2r: Glycine Reversible Transport via Proton Symport | Glycine [extracellular] + H+ [extracellular] ⇌ Glycine [cytoplasm] + H+ [cytoplasm] | several | - | ERR2221306.contigs.RAST.CDS.586 or ERR2221306.contigs.RAST.CDS.1727 | -
H2Ot: H2O Transport via Diffusion | H2O [extracellular] ⇌ H2O [cytoplasm] | several | - | - | -
H2St: h2s transport (diffusion) | Hydrogen sulfide [extracellular] ⇌ Hydrogen sulfide [cytoplasm] | several | - | - | -
HEMEti: Heme transport via ABC system | ATP [cytoplasm] + H2O [cytoplasm] + Protoheme [extracellular] → ADP [cytoplasm] + H+ [cytoplasm] + Protoheme [cytoplasm] + phosphate [cytoplasm] | several | 3.6.3.41 | - | -
HEXSabc: hexanesulfonate transport via ABC system | ATP [cytoplasm] + H2O [cytoplasm] + hexanesulfonate [extracellular] → ADP [cytoplasm] + H+ [cytoplasm] + hexanesulfonate [cytoplasm] + phosphate [cytoplasm] | several | - | ERR2221306.contigs.RAST.CDS.891 and unknown genes | -
HG2abc: Mercury (Hg+2) ABC transporter | ATP [cytoplasm] + H2O [cytoplasm] + Hg2+ [cytoplasm] → ADP [cytoplasm] + H+ [cytoplasm] + Hg2+ [extracellular] + phosphate [cytoplasm] | several | - | ERR2221306.contigs.RAST.CDS.2015 or ERR2221306.contigs.RAST.CDS.1694 | -
HYXNt: Hypoxanthine Transport | Hypoxanthine [extracellular] ⇌ Hypoxanthine [cytoplasm] | several | - | ERR2221306.contigs.RAST.CDS.961 | -
ILEabc: L-isoleucine transport via ABC system | ATP [cytoplasm] + H2O [cytoplasm] + L-isoleucine [extracellular] → ADP [cytoplasm] + H+ [cytoplasm] + L-isoleucine [cytoplasm] + phosphate [cytoplasm] | several | - | ERR2221306.contigs.RAST.CDS.2358 or ERR2221306.contigs.RAST.CDS.973 or ERR2221306.contigs.RAST.CDS.2354 or ERR2221306.contigs.RAST.CDS.2356 or ERR2221306.contigs.RAST.CDS.2357 or ERR2221306.contigs.RAST.CDS.2355 | -
INSTt2r: Transport of Inositol via Proton Symport | H+ [extracellular] + myo-inositol [extracellular] ⇌ H+ [cytoplasm] + myo-inositol [cytoplasm] | several | 2.6.1.42 | ERR2221306.contigs.RAST.CDS.2052 or ERR2221306.contigs.RAST.CDS.1586 or ERR2221306.contigs.RAST.CDS.576 | -
ISETACabc: isethionate transport via ABC system | ATP [cytoplasm] + H2O [cytoplasm] + Isethionic acid [extracellular] → ADP [cytoplasm] + H+ [cytoplasm] + Isethionic acid [cytoplasm] + phosphate [cytoplasm] | several | - | unknown genes and ERR2221306.contigs.RAST.CDS.891 | -
LCTSabc: lactose transport via ABC system (import) | ATP [cytoplasm] + H2O [cytoplasm] + Lactose [extracellular] → ADP [cytoplasm] + H+ [cytoplasm] + Lactose [cytoplasm] + phosphate [cytoplasm] | several | - | - | -
LCYSTabc: L-cysteate transport via ABC system | L-cysteate(1-) [extracellular] + ATP [cytoplasm] + H2O [cytoplasm] → L-cysteate(1-) [cytoplasm] + ADP [cytoplasm] + H+ [cytoplasm] + phosphate [cytoplasm] | several | - | ERR2221306.contigs.RAST.CDS.891 and unknown genes | -
LEUabc: L-leucine transport via ABC system | ATP [cytoplasm] + H2O [cytoplasm] + L-leucine [extracellular] → ADP [cytoplasm] + H+ [cytoplasm] + L-leucine [cytoplasm] + phosphate [cytoplasm] | several | - | ERR2221306.contigs.RAST.CDS.973 or ERR2221306.contigs.RAST.CDS.2358 or ERR2221306.contigs.RAST.CDS.2354 or ERR2221306.contigs.RAST.CDS.2356 or ERR2221306.contigs.RAST.CDS.2357 or ERR2221306.contigs.RAST.CDS.2355 | -
LEUt2r: L-leucine reversible transport via proton symport | H+ [extracellular] + L-leucine [extracellular] ⇌ H+ [cytoplasm] + L-leucine [cytoplasm] | several | - | - | -
LYSt3r: L-lysine transport out via proton antiport reversible | H+ [extracellular] + L-lysine [cytoplasm] ⇌ H+ [cytoplasm] + L-lysine [extracellular] | several | - | ERR2221306.contigs.RAST.CDS.2063 | -
L_LACt2r: L-Lactate Reversible Transport via Proton Symport | H+ [extracellular] + L-lactate [extracellular] ⇌ H+ [cytoplasm] + L-lactate [cytoplasm] | several | - | ERR2221306.contigs.RAST.CDS.2096 | -
MALNAt: na1[c]/malate symporter | L-malate [extracellular] + Sodium [extracellular] ⇌ L-malate [cytoplasm] + Sodium [cytoplasm] | several | - | ERR2221306.contigs.RAST.CDS.783 | -
MALt2r: L-malate reversible transport via proton symport | H+ [extracellular] + L-malate [extracellular] ⇌ H+ [cytoplasm] + L-malate [cytoplasm] | several | - | ERR2221306.contigs.RAST.CDS.783 | -
MALTpts: maltose transport via PEP:Pyr PTS | Maltose [extracellular] + Phosphoenolpyruvate [cytoplasm] → Maltose 6-phosphate [cytoplasm] + Pyruvate [cytoplasm] | several | - | ERR2221306.contigs.RAST.CDS.2017 and unknown genes | -
MANTRabc: mannotriose transport via ABC transporter | ATP [cytoplasm] + H2O [cytoplasm] + mannotriose (beta-1,4) [extracellular] → ADP [cytoplasm] + H+ [cytoplasm] + mannotriose (beta-1,4) [cytoplasm] + phosphate [cytoplasm] | several | - | - | -
MANabc: mannose transport via ABC transporter | ATP [cytoplasm] + H2O [cytoplasm] + D-Mannose [extracellular] → ADP [cytoplasm] + H+ [cytoplasm] + D-Mannose [cytoplasm] + phosphate [cytoplasm] | several | - | - | -
MANpts: D-mannose transport via PEP:Pyr PTS | D-Mannose [extracellular] + Phosphoenolpyruvate [cytoplasm] → D-Mannose 6-phosphate [cytoplasm] + Pyruvate [cytoplasm] | several | - | unknown gene and ERR2221306.contigs.RAST.CDS.2017 and unknown gene and ERR2221306.contigs.RAST.CDS.2360 and unknown gene | -
METALAabc: L-methionyl-L-alanine transport via ABC system | ATP [cytoplasm] + H2O [cytoplasm] + L-methionyl-L-alanine [extracellular] → ADP [cytoplasm] + H+ [cytoplasm] + L-methionyl-L-alanine [cytoplasm] + phosphate [cytoplasm] | several | - | ERR2221306.contigs.RAST.CDS.1137 or ERR2221306.contigs.RAST.CDS.338 or ERR2221306.contigs.RAST.CDS.1138 or ERR2221306.contigs.RAST.CDS.1141 | -
METDabc: D-methionine transport via ABC system | ATP [cytoplasm] + H2O [cytoplasm] + D-Methionine [extracellular] → ADP [cytoplasm] + H+ [cytoplasm] + D-Methionine [cytoplasm] + phosphate [cytoplasm] | several | - | ERR2221306.contigs.RAST.CDS.860 and ERR2221306.contigs.RAST.CDS.858 and unknown gene | -
METSOX1abc: L-methionine S-oxide transport via ABC system | ATP [cytoplasm] + H2O [cytoplasm] + L-Methionine Sulfoxide [extracellular] → ADP [cytoplasm] + H+ [cytoplasm] + L-Methionine Sulfoxide [cytoplasm] + phosphate [cytoplasm] | several | - | ERR2221306.contigs.RAST.CDS.860 and ERR2221306.contigs.RAST.CDS.858 and unknown gene | -
METSOX2abc: L-methionine R-oxide transport via ABC system | ATP [cytoplasm] + H2O [cytoplasm] + L-methionine-R-sulfoxide [extracellular] → ADP [cytoplasm] + H+ [cytoplasm] + L-methionine-R-sulfoxide [cytoplasm] + phosphate [cytoplasm] | several | - | unknown gene and ERR2221306.contigs.RAST.CDS.858 and ERR2221306.contigs.RAST.CDS.860 | -
METabc: L-methionine transport via ABC system | ATP [cytoplasm] + H2O [cytoplasm] + L-methionine [extracellular] → ADP [cytoplasm] + H+ [cytoplasm] + L-methionine [cytoplasm] + phosphate [cytoplasm] | several | - | ERR2221306.contigs.RAST.CDS.860 and unknown gene and ERR2221306.contigs.RAST.CDS.858 | -
MG2abc: magnesium transport via ABC system | ATP [cytoplasm] + H2O [cytoplasm] + magnesium [extracellular] → ADP [cytoplasm] + H+ [cytoplasm] + magnesium [cytoplasm] + phosphate [cytoplasm] | several | 3.6.3.2 | - | -
MK8t: Menaquinone Secretion/ Uptake (Menaquinone 8) | Menaquinone 8 [cytoplasm] ⇌ Menaquinone 8 [extracellular] | several | - | - | -
MNLpts: mannitol transport via PEP:Pyr PTS | D-Mannitol [extracellular] + Phosphoenolpyruvate [cytoplasm] → D-Mannitol 1-phosphate [cytoplasm] + Pyruvate [cytoplasm] | several | - | unknown genes and ERR2221306.contigs.RAST.CDS.2017 and unknown genes | -
MNt2: manganese transport in via proton symport | H+ [extracellular] + Mn2+ [extracellular] → H+ [cytoplasm] + Mn2+ [cytoplasm] | several | - | ERR2221306.contigs.RAST.CDS.112 | -
MOPSabc: MOPS transport via ABC system | ATP [cytoplasm] + H2O [cytoplasm] + 3-(n-Morpholino)Propanesulfonic Acid [extracellular] → ADP [cytoplasm] + H+ [cytoplasm] + 3-(n-Morpholino)Propanesulfonic Acid [cytoplasm] + phosphate [cytoplasm] | several | - | unknown genes and ERR2221306.contigs.RAST.CDS.891 | -
MQN7te: Menaquinone 7 secretion | Menaquinone 7 [cytoplasm] → Menaquinone 7 [extracellular] | several | - | - | -
MSO3abc: methanesulfonate transport via ABC system (periplasm) | ATP [cytoplasm] + H2O [cytoplasm] + methanesulfonate [extracellular] → ADP [cytoplasm] + H+ [cytoplasm] + methanesulfonate [cytoplasm] + phosphate [cytoplasm] | several | - | unknown genes and ERR2221306.contigs.RAST.CDS.891 | -
NAt3: sodium transport out via proton antiport | H+ [extracellular] + Sodium [cytoplasm] → H+ [cytoplasm] + Sodium [extracellular] | several | - | ERR2221306.contigs.RAST.CDS.1698 or ERR2221306.contigs.RAST.CDS.165 or (ERR2221306.contigs.RAST.CDS.165 and unknown gene) | -
NH4tb: Transport of Ammonium ion | Ammonium [extracellular] ⇌ Ammonium [cytoplasm] | several | 3.2.1.18 | - | -
NO2t2r: nitrite transport in via proton symport, reversible | H+ [extracellular] + Nitrite [extracellular] ⇌ H+ [cytoplasm] + Nitrite [cytoplasm] | several | - | ERR2221306.contigs.RAST.CDS.745 or ERR2221306.contigs.RAST.CDS.744 or ERR2221306.contigs.RAST.CDS.1606 | -
NO3t2: nitrate transport in via proton symport | H+ [extracellular] + Nitrate [extracellular] → H+ [cytoplasm] + Nitrate [cytoplasm] | several | - | ERR2221306.contigs.RAST.CDS.745 or ERR2221306.contigs.RAST.CDS.744 or ERR2221306.contigs.RAST.CDS.1606 | -
O2t5i: O2 transport in via diffusion | O2 [extracellular] → O2 [cytoplasm] | several | - | - | -
OCDCAt2: Octadecanoate transport via proton symport | H+ [extracellular] + octadecanoate (n-C18:0) [extracellular] → H+ [cytoplasm] + octadecanoate (n-C18:0) [cytoplasm] | several | - | - | -
PBt: Lead (Pb+2) ABC transporter | ATP [cytoplasm] + H2O [cytoplasm] + Lead [cytoplasm] → ADP [cytoplasm] + H+ [cytoplasm] + Lead [extracellular] + phosphate [cytoplasm] | several | - | ERR2221306.contigs.RAST.CDS.2015 or ERR2221306.contigs.RAST.CDS.1694 | -
PHEt2r: L-phenylalanine reversible transport via proton symport | H+ [extracellular] + L-phenylalanine [extracellular] ⇌ H+ [cytoplasm] + L-phenylalanine [cytoplasm] | several | - | unknown gene and (ERR2221306.contigs.RAST.CDS.649 or ERR2221306.contigs.RAST.CDS.838) | -
PIabc: phosphate transport via ABC system | ATP [cytoplasm] + H2O [cytoplasm] + phosphate [extracellular] → ADP [cytoplasm] + H+ [cytoplasm] + 2 phosphate [cytoplasm] | several | 3.6.3.27 | ERR2221306.contigs.RAST.CDS.1775 and ERR2221306.contigs.RAST.CDS.1774 and ERR2221306.contigs.RAST.CDS.1773 and ERR2221306.contigs.RAST.CDS.1776 | -
PIt6b: Transport of Orthophosphate | H+ [extracellular] + phosphate [extracellular] ⇌ H+ [cytoplasm] + phosphate [cytoplasm] | several | 3.2.1.18 | ERR2221306.contigs.RAST.CDS.169 | -
PNTOt4: Pantothenate sodium symporter | Sodium [extracellular] + (R)-Pantothenate [extracellular] → Sodium [cytoplasm] + (R)-Pantothenate [cytoplasm] | several | - | - | -
PPAt2r: Propionate transport via proton symport reversible | H+ [cytoplasm] + Propionate [cytoplasm] ⇌ H+ [extracellular] + Propionate [extracellular] | several | - | - | -
PPIte: Diphosphate exporter | Diphosphate [cytoplasm] → Diphosphate [extracellular] | several | - | ERR2221306.contigs.RAST.CDS.169 | -
PROPAT4te: Transport of Proline via Pat4 | L-proline [extracellular] ⇌ L-proline [cytoplasm] | several | - | ERR2221306.contigs.RAST.CDS.1009 or ERR2221306.contigs.RAST.CDS.581 or ERR2221306.contigs.RAST.CDS.1361 | -
PROabc: L-proline transport via ABC system | ATP [cytoplasm] + H2O [cytoplasm] + L-proline [extracellular] → ADP [cytoplasm] + H+ [cytoplasm] + phosphate [cytoplasm] + L-proline [cytoplasm] | several | - | ERR2221306.contigs.RAST.CDS.1472 or ERR2221306.contigs.RAST.CDS.1203 or ERR2221306.contigs.RAST.CDS.385 | -
PROt2: L proline transport in via proton symport | H+ [extracellular] + L-proline [extracellular] → H+ [cytoplasm] + L-proline [cytoplasm] | several | - | ERR2221306.contigs.RAST.CDS.581 or ERR2221306.contigs.RAST.CDS.1009 or ERR2221306.contigs.RAST.CDS.1361 | -
RIBFLVt2r: riboflavin transport in via proton symport reversible | H+ [extracellular] + Riboflavin [extracellular] ⇌ H+ [cytoplasm] + Riboflavin [cytoplasm] | several | - | - | -
SALCpts: salicin transport via PEP:Pyr PTS | Phosphoenolpyruvate [cytoplasm] + Salicin [extracellular] → Pyruvate [cytoplasm] + Salicin 6-phosphate [cytoplasm] | several | - | (ERR2221306.contigs.RAST.CDS.1408 or ERR2221306.contigs.RAST.CDS.125) and (ERR2221306.contigs.RAST.CDS.1408 or ERR2221306.contigs.RAST.CDS.125) and ERR2221306.contigs.RAST.CDS.2017 and unknown gene and (ERR2221306.contigs.RAST.CDS.1408 or ERR2221306.contigs.RAST.CDS.125) | -
SBTpts: D sorbitol transport via PEPPyr PTS | Phosphoenolpyruvate [cytoplasm] + D-glucitol [extracellular] → Pyruvate [cytoplasm] + D-Sorbitol 6-phosphate [cytoplasm] | several | - | unknown genes and ERR2221306.contigs.RAST.CDS.2017 and unknown gene | -
SERt2r: L-serine reversible transport via proton symport | H+ [extracellular] + L-serine [extracellular] ⇌ H+ [cytoplasm] + L-serine [cytoplasm] | several | - | ERR2221306.contigs.RAST.CDS.1727 or ERR2221306.contigs.RAST.CDS.586 | -
SPMDabc: spermidine transport via ABC system | ATP [cytoplasm] + H2O [cytoplasm] + Spermidine [extracellular] → ADP [cytoplasm] + H+ [cytoplasm] + phosphate [cytoplasm] + Spermidine [cytoplasm] | several | 3.6.3.31 | - | -
SUCCt2_3: Succintate transport via proton symport (3 H) | 3 H+ [extracellular] + Succinate [extracellular] → 3 H+ [cytoplasm] + Succinate [cytoplasm] | several | - | ERR2221306.contigs.RAST.CDS.397 and unknown gene | -
SUCCt2r: succinate transport via proton symport | H+ [extracellular] + Succinate [extracellular] ⇌ H+ [cytoplasm] + Succinate [cytoplasm] | several | - | - | -
SUCpts: sucrose transport via PEP:Pyr PTS | Phosphoenolpyruvate [cytoplasm] + Sucrose [extracellular] → Pyruvate [cytoplasm] + Sucrose 6-phosphate [cytoplasm] | several | 2.7.1.69 | unknown genes and ERR2221306.contigs.RAST.CDS.2017 and unknown gene | -
SULFACabc: sulfoacetate transport via ABC system | ATP [cytoplasm] + H2O [cytoplasm] + sulfoacetate [extracellular] → ADP [cytoplasm] + H+ [cytoplasm] + phosphate [cytoplasm] + sulfoacetate [cytoplasm] | several | - | unknown genes and ERR2221306.contigs.RAST.CDS.891 | -
SULabc: sulfate transport via ABC system | ATP [cytoplasm] + H2O [cytoplasm] + sulfate [extracellular] → ADP [cytoplasm] + H+ [cytoplasm] + phosphate [cytoplasm] + sulfate [cytoplasm] | several | 3.6.3.25 | ERR2221306.contigs.RAST.CDS.765 and ERR2221306.contigs.RAST.CDS.764 and ERR2221306.contigs.RAST.CDS.763 and ERR2221306.contigs.RAST.CDS.762 | -
TAURabc: taurine transport via ABC system | ATP [cytoplasm] + H2O [cytoplasm] + Taurine [extracellular] → ADP [cytoplasm] + H+ [cytoplasm] + phosphate [cytoplasm] + Taurine [cytoplasm] | several | 3.6.3.36 | unknown genes and ERR2221306.contigs.RAST.CDS.891 | -
THMabc: thiamine transport via ABC system | ATP [cytoplasm] + H2O [cytoplasm] + Thiamin [extracellular] → ADP [cytoplasm] + H+ [cytoplasm] + phosphate [cytoplasm] + Thiamin [cytoplasm] | several | - | ERR2221306.contigs.RAST.CDS.1754 and ERR2221306.contigs.RAST.CDS.1753 and unknown gene | -
THMt3: Thiamine Transport in via Proton Antiport | H+ [cytoplasm] + Thiamin [extracellular] ⇌ H+ [extracellular] + Thiamin [cytoplasm] | several | - | ERR2221306.contigs.RAST.CDS.1432 | -
TREpts: trehalose transport via PEP:Pyr PTS | Phosphoenolpyruvate [cytoplasm] + Trehalose [extracellular] → Pyruvate [cytoplasm] + alpha,alpha-Trehalose 6-phosphate [cytoplasm] | several | 2.7.1.69 | ERR2221306.contigs.RAST.CDS.2017 and unknown genes | -
TRPt2r: L-tryptophan reversible transport via proton symport | H+ [extracellular] + L-tryptophan [extracellular] ⇌ H+ [cytoplasm] + L-tryptophan [cytoplasm] | several | - | ERR2221306.contigs.RAST.CDS.649 or ERR2221306.contigs.RAST.CDS.838 | -
TSULabc: thiosulfate transport via ABC system | ATP [cytoplasm] + H2O [cytoplasm] + thiosulfate(2-) [extracellular] → ADP [cytoplasm] + H+ [cytoplasm] + phosphate [cytoplasm] + thiosulfate(2-) [cytoplasm] | several | 3.6.3.25 | ERR2221306.contigs.RAST.CDS.762 or ERR2221306.contigs.RAST.CDS.765 | -
TYRt2r: L-tyrosine reversible transport via proton symport | H+ [extracellular] + L-tyrosine [extracellular] ⇌ H+ [cytoplasm] + L-tyrosine [cytoplasm] | several | - | ERR2221306.contigs.RAST.CDS.649 or ERR2221306.contigs.RAST.CDS.838 | -
URAt2: uracil transport in via proton symport | H+ [extracellular] + uracil [extracellular] → H+ [cytoplasm] + uracil [cytoplasm] | several | - | ERR2221306.contigs.RAST.CDS.1432 or ERR2221306.contigs.RAST.CDS.999 | -
VALabc: L-valine transport via ABC system | ATP [cytoplasm] + H2O [cytoplasm] + L-valine [extracellular] → ADP [cytoplasm] + H+ [cytoplasm] + phosphate [cytoplasm] + L-valine [cytoplasm] | several | - | ERR2221306.contigs.RAST.CDS.2358 or ERR2221306.contigs.RAST.CDS.973 or ERR2221306.contigs.RAST.CDS.2354 or ERR2221306.contigs.RAST.CDS.2356 or ERR2221306.contigs.RAST.CDS.2357 or ERR2221306.contigs.RAST.CDS.2355 | -
XANt2r: xanthine transport in via proton symport | H+ [extracellular] + Xanthine [extracellular] ⇌ H+ [cytoplasm] + Xanthine [cytoplasm] | several | - | ERR2221306.contigs.RAST.CDS.1245 | -
XYLt: D-Xylose Reversible Transport | aldehydo-D-xylose [extracellular] ⇌ aldehydo-D-xylose [cytoplasm] | several | - | ERR2221306.contigs.RAST.CDS.50 | -
r2137: Major Facilitator(MFS) TCDB:2.A.1.14.6 | Chloride [extracellular] ⇌ Chloride [cytoplasm] | several | - | ERR2221306.contigs.RAST.CDS.206 | -
CBLTDe: Release of B12 by SIMPle Diffusion | Adenosylcobalamin [cytoplasm] → Adenosylcobalamin [extracellular] | several | - | - | -
CBLtle: Transport of Adenosylcobalamin into the Intestine | Adenosylcobalamin [extracellular] → Adenosylcobalamin [cytoplasm] | several | - | - | -
Cuabc: Copper transport via ABC system | ATP [cytoplasm] + Cu2+ [extracellular] + H2O [cytoplasm] → ADP [cytoplasm] + Cu2+ [cytoplasm] + H+ [cytoplasm] + phosphate [cytoplasm] | several | 3.6.3.4 | ERR2221306.contigs.RAST.CDS.1694 or ERR2221306.contigs.RAST.CDS.2015 | -
Cut1: Copper export via ATPase | ATP [cytoplasm] + Cu2+ [cytoplasm] + H2O [cytoplasm] → ADP [cytoplasm] + Cu2+ [extracellular] + H+ [cytoplasm] + phosphate [cytoplasm] | several | 3.6.3, 3.6.3.4 | ERR2221306.contigs.RAST.CDS.2015 or ERR2221306.contigs.RAST.CDS.1694 | -
RIBABCte: D-ribose transport out via ABC system | ATP [cytoplasm] + H2O [cytoplasm] + D-ribose [cytoplasm] → ADP [cytoplasm] + H+ [cytoplasm] + phosphate [cytoplasm] + D-ribose [extracellular] | several | - | unknown genes and ERR2221306.contigs.RAST.CDS.1496 | -
RIBabc: D-ribose transport via ABC system | ATP [cytoplasm] + H2O [cytoplasm] + D-ribose [extracellular] → ADP [cytoplasm] + H+ [cytoplasm] + phosphate [cytoplasm] + D-ribose [cytoplasm] | several | 3.6.3.17 | unknown genes and ERR2221306.contigs.RAST.CDS.1496 and unknown gene | -

Genes: ERR2221306.contigs.RAST.CDS.2017, ERR2221306.contigs.RAST.CDS.783, ERR2221306.contigs.RAST.CDS.1137, ERR2221306.contigs.RAST.CDS.338, ERR2221306.contigs.RAST.CDS.1138, ERR2221306.contigs.RAST.CDS.1141, ERR2221306.contigs.RAST.CDS.1432, ERR2221306.contigs.RAST.CDS.1408, ERR2221306.contigs.RAST.CDS.125, ERR2221306.contigs.RAST.CDS.397, ERR2221306.contigs.RAST.CDS.219, ERR2221306.contigs.RAST.CDS.891, ERR2221306.contigs.RAST.CDS.567, ERR2221306.contigs.RAST.CDS.2015, ERR2221306.contigs.RAST.CDS.1694, ERR2221306.contigs.RAST.CDS.837, ERR2221306.contigs.RAST.CDS.767, ERR2221306.contigs.RAST.CDS.1727, ERR2221306.contigs.RAST.CDS.586, ERR2221306.contigs.RAST.CDS.1496, ERR2221306.contigs.RAST.CDS.819, ERR2221306.contigs.RAST.CDS.1266, ERR2221306.contigs.RAST.CDS.1601, ERR2221306.contigs.RAST.CDS.792, ERR2221306.contigs.RAST.CDS.791, ERR2221306.contigs.RAST.CDS.1198, ERR2221306.contigs.RAST.CDS.1203, ERR2221306.contigs.RAST.CDS.1472, ERR2221306.contigs.RAST.CDS.385, ERR2221306.contigs.RAST.CDS.1205, ERR2221306.contigs.RAST.CDS.191, ERR2221306.contigs.RAST.CDS.35, ERR2221306.contigs.RAST.CDS.1215, ERR2221306.contigs.RAST.CDS.1213, ERR2221306.contigs.RAST.CDS.1441, ERR2221306.contigs.RAST.CDS.1946, ERR2221306.contigs.RAST.CDS.961, ERR2221306.contigs.RAST.CDS.2358, ERR2221306.contigs.RAST.CDS.973, ERR2221306.contigs.RAST.CDS.2354, ERR2221306.contigs.RAST.CDS.2356, ERR2221306.contigs.RAST.CDS.2357, ERR2221306.contigs.RAST.CDS.2355, ERR2221306.contigs.RAST.CDS.2052, ERR2221306.contigs.RAST.CDS.1586, ERR2221306.contigs.RAST.CDS.576, ERR2221306.contigs.RAST.CDS.1349, ERR2221306.contigs.RAST.CDS.1350, ERR2221306.contigs.RAST.CDS.2063, ERR2221306.contigs.RAST.CDS.2096, ERR2221306.contigs.RAST.CDS.2360, ERR2221306.contigs.RAST.CDS.860, ERR2221306.contigs.RAST.CDS.858, ERR2221306.contigs.RAST.CDS.112, ERR2221306.contigs.RAST.CDS.1698, ERR2221306.contigs.RAST.CDS.165, ERR2221306.contigs.RAST.CDS.745, ERR2221306.contigs.RAST.CDS.744, ERR2221306.contigs.RAST.CDS.1606, ERR2221306.contigs.RAST.CDS.649, ERR2221306.contigs.RAST.CDS.838, ERR2221306.contigs.RAST.CDS.1775, ERR2221306.contigs.RAST.CDS.1774, ERR2221306.contigs.RAST.CDS.1773, ERR2221306.contigs.RAST.CDS.1776, ERR2221306.contigs.RAST.CDS.169, ERR2221306.contigs.RAST.CDS.1009, ERR2221306.contigs.RAST.CDS.581, ERR2221306.contigs.RAST.CDS.1361, ERR2221306.contigs.RAST.CDS.765, ERR2221306.contigs.RAST.CDS.764, ERR2221306.contigs.RAST.CDS.763, ERR2221306.contigs.RAST.CDS.762, ERR2221306.contigs.RAST.CDS.1754, ERR2221306.contigs.RAST.CDS.1753, ERR2221306.contigs.RAST.CDS.999, ERR2221306.contigs.RAST.CDS.1245, ERR2221306.contigs.RAST.CDS.50, ERR2221306.contigs.RAST.CDS.1074, ERR2221306.contigs.RAST.CDS.418, ERR2221306.contigs.RAST.CDS.420, ERR2221306.contigs.RAST.CDS.419, ERR2221306.contigs.RAST.CDS.206